# Porphyrin metabolism - Coprobacter fastidiosus
KEGG pathway cfas00860
Organism: Coprobacter fastidiosus (Prokaryotes > Bacteria > Bacteroidota > Coprobacter)
The steps and any description are KEGG's general ones. This genome's genes are matched to them by orthology.
Class: Metabolism > Metabolism of cofactors and vitamins

Reactions:
- L-Glutamate => L-Glutamyl-tRNA(Glu). tRNA(Glu) + L-Glutamate + ATP <=> L-Glutamyl-tRNA(Glu) + Diphosphate + AMP (R05578, EC 6.1.1.17). Catalysed by glutamyl-tRNA synthetase: gltX (Cfast33896_14980).
- Hydroxymethylbilane => Uroporphyrinogen III. Hydroxymethylbilane <=> Uroporphyrinogen III + H2O (R03165, EC 4.2.1.75). Catalysed by uroporphyrinogen-III synthase: Cfast33896_18220.
- Cob(II)yrinate a,c diamide => Adenosyl cobyrinate a,c diamide. 2 ATP + 2 Cob(II)yrinate a,c diamide + [Reduced NADPH---hemoprotein reductase] <=> 2 Triphosphate + 2 Adenosyl cobyrinate a,c diamide + [Oxidized NADPH---hemoprotein reductase] (R12184, EC 2.5.1.17). Catalysed by cob(I)alamin adenosyltransferase: Cfast33896_16400.
- Cob(I)yrinate a,c diamide => Adenosyl cobyrinate a,c diamide. Cob(I)yrinate a,c diamide + ATP <=> Adenosyl cobyrinate a,c diamide + Triphosphate (R05220, EC 2.5.1.17). Catalysed by cob(I)alamin adenosyltransferase: Cfast33896_16400.
- Fe2+ => Fe3+. Oxygen + 4 Fe2+ + 4 H+ <=> 4 Fe3+ + 2 H2O (R00078, EC 1.16.3.1). Catalysed by bacterioferritin: Cfast33896_09830, Cfast33896_11500.
- Cob(I)alamin => Cobamide coenzyme. ATP + Cob(I)alamin <=> Triphosphate + Cobamide coenzyme (R01492, EC 2.5.1.17). Catalysed by cob(I)alamin adenosyltransferase: Cfast33896_16400.
- Cobinamide => Adenosyl cobinamide. ATP + Cobinamide <=> Triphosphate + Adenosyl cobinamide (R07268, EC 2.5.1.17). Catalysed by cob(I)alamin adenosyltransferase: Cfast33896_16400.
